A KEGG organism pathway
Organism: Streptomyces collinus (Prokaryotes > Bacteria > Actinomycetota > Streptomyces)
Projected from a reference pathway through KEGG orthologs, so not all of it need apply to this organism.
Only part of this genome's gene assignments is listed here.

## Reaction sequence 1 (genes listed for only part of it)
1. dTDP-4-oxo-6-deoxy-D-glucose => dTDP-3,4-dioxo-2,6-dideoxy-D-glucose. dTDP-4-oxo-6-deoxy-D-glucose <=> dTDP-3,4-dioxo-2,6-dideoxy-D-glucose + H2O (R05518, EC 4.2.1.159). Catalysed by dTDP-4-dehydro-6-deoxy-alpha-D-glucopyranose 2,3-dehydratase: B446_13490.
2. dTDP-3,4-dioxo-2,6-dideoxy-D-glucose => dTDP-4-oxo-2,6-dideoxy-D-glucose. dTDP-3,4-dioxo-2,6-dideoxy-D-glucose + NADPH + H+ <=> dTDP-4-oxo-2,6-dideoxy-D-glucose + NADP+ (R05526, EC 1.1.1.384). Catalysed by dTDP-3,4-didehydro-2,6-dideoxy-alpha-D-glucose 3-reductase: B446_13495.
3. dTDP-4-oxo-2,6-dideoxy-D-glucose => dTDP-4-oxo-2,3,6-trideoxy-D-glucose. dTDP-4-oxo-2,6-dideoxy-D-glucose + Reduced ferredoxin + H+ <=> dTDP-4-oxo-2,3,6-trideoxy-D-glucose + H2O + Oxidized ferredoxin (R08930, EC 4.2.1.164). Catalysed by dTDP-4-dehydro-2,6-dideoxy-D-glucose 3-dehydratase: B446_13485.
4. dTDP-4-oxo-2,3,6-trideoxy-D-glucose => dTDP-4-amino-2,3,4,6-tetradeoxy-D-glucose. Reaction R08931.
5. dTDP-4-amino-2,3,4,6-tetradeoxy-D-glucose => dTDP-D-forosamine. Reaction R08932.

## Reaction sequence 2 (genes listed for only part of it)
1. D-Glucose 1-phosphate => dTDP-glucose. dTTP + D-Glucose 1-phosphate <=> Diphosphate + dTDP-glucose (R02328, EC 2.7.7.24). Catalysed by glucose-1-phosphate thymidylyltransferase: B446_13460.
2. dTDP-glucose => dTDP-4-oxo-6-deoxy-D-glucose. dTDP-glucose <=> dTDP-4-oxo-6-deoxy-D-glucose + H2O (R06513, EC 4.2.1.46). Catalysed by dTDP-glucose 4,6-dehydratase: B446_04900, B446_13465.
3. dTDP-4-oxo-6-deoxy-D-glucose <=> dTDP-4-dehydro-beta-L-rhamnose (R06514, EC 5.1.3.13). Catalysed by dTDP-4-dehydrorhamnose 3,5-epimerase: B446_32750.
4. dTDP-4-dehydro-beta-L-rhamnose => dTDP-L-rhamnose. Reaction R02777.

## Further reactions
dTDP-3-methyl-4-oxo-2,6-dideoxy-D-glucose <=> dTDP-3-methyl-4-oxo-2,6-dideoxy-L-allose (R08934, EC 5.1.3.-). Catalysed by NDP-hexose 5-epimerase: B446_13475.
dTDP-6-deoxy-beta-L-talose <=> dTDP-L-rhamnose (R10279, EC 5.1.3.25). Catalysed by dTDP-L-rhamnose 4-epimerase: B446_19745.

Name of this pathway: Polyketide sugar unit biosynthesis - Streptomyces collinus
KEGG pathway sci00523
Class: Metabolism > Metabolism of terpenoids and polyketides
